Protein biosynthesis > organelle machinery > translation initiation > initiation factor (IF-1)
Aquilegia oxysepala, MapMan bin assignment (PLAZA 5.0)

Identifier: 17.7.3.2
Parent bin: Protein biosynthesis > organelle machinery > translation initiation

Genes assigned to this bin (1):
- Aqoxy7G01548
